A KEGG organism pathway
Organism: Lathyrus oleraceus (garden pea) (Eukaryotes > Plants > Eudicots > Pea family)
The steps and any description are KEGG's general ones. This genome's genes are matched to them by orthology.

## Interactions and regulation (reference wiring, genes placed by orthology)
  Key: -> activation, -| inhibition, => induced expression, =| repressed expression, --- binding, -+- dissociation, ..> indirect effect, -/- lost interaction, ... state change.
  127100644 [PEX1] is linked to 127126455 [PEX6] (relation type not given)
  127080803 [PEX7] is linked to 127086066 [PEX5] (relation type not given)
  127086066 [PEX5] is linked to 127073917 [PEX14] (relation type not given)
  127087293 [PEX13] is linked to 127073917 [PEX14] (relation type not given)

## Genes
  127075854: peroxisome biogenesis protein 16 [K13335]
  127105175: peroxisome biogenesis protein 3-2 [K13336]
  127074176: peroxisome biogenesis protein 19-2-like [K13337]
  127100644: peroxisome biogenesis protein 1 isoform X1 [K13338; EC 3.6.4.-]
  127126455: peroxisome biogenesis protein 6 isoform X1 [K13339; EC 3.6.4.-]
  127080803: peroxisome biogenesis protein 7 [K13341]
  127086066: peroxisome biogenesis protein 5 [K13342]
  127073917: peroxisomal membrane protein PEX14 isoform X1 [K13343]
  127087293: peroxisomal membrane protein 13 [K13344]
  127093257: peroxisome biogenesis protein 12 isoform X1 [K13345]
  127092593: peroxisome biogenesis factor 10 [K13346; EC 2.3.2.27]
  127076507: peroxisome biogenesis protein 2 [K06664; EC 2.3.2.27, 2.3.2.36]
  127092879: peroxisomal membrane protein PMP22-like [K13347]
  127092880: peroxisomal membrane protein PMP22-like [K13347]
  127077696: peroxisomal membrane protein PMP22 isoform X1 [K13347]
  127126501: protein sym-1 [K13347]
  127086858: protein SYM1 [K13348]
  127091623: uncharacterized protein LOC127091623 [K13348]
  127092053: uncharacterized protein LOC127092053 isoform X1 [K13348]
  127097412: uncharacterized protein LOC127097412 [K13348]
  127097485: uncharacterized protein LOC127097485 [K13348]
  127101253: uncharacterized protein LOC127101253 [K13348]
  127101443: protein SYM1-like [K13348]
  127127754: uncharacterized protein LOC127127754 [K13348]
  127132286: uncharacterized protein LOC127132286 [K13348]
  127086391: uncharacterized protein LOC127086391 [K13348]
  127118204: peroxisomal nicotinamide adenine dinucleotide carrier [K13354]
  127092832: peroxisomal nicotinamide adenine dinucleotide carrier-like [K13354]
  127118840: 2-hydroxyacyl-CoA lyase [K12261; EC 4.1.2.63]
  127103565: phytanoyl-CoA dioxygenase [K00477; EC 1.14.11.18]
  127108386: acyl-coenzyme A oxidase 2, peroxisomal [K00232; EC 1.3.3.6]
  127074199: peroxisomal acyl-coenzyme A oxidase 1-like [K00232; EC 1.3.3.6]
  127120594: peroxisomal acyl-coenzyme A oxidase 1-like [K00232; EC 1.3.3.6]
  127101190: acyl-coenzyme A oxidase 3, peroxisomal-like [K00232; EC 1.3.3.6]
  127127446: acyl-coenzyme A oxidase 4, peroxisomal [K00232; EC 1.3.3.6]
  127092337: 3-ketoacyl-CoA thiolase 2, peroxisomal-like [K07513; EC 2.3.1.16]
  127101654: 3-ketoacyl CoA thiolase 1, peroxisomal-like [K07513; EC 2.3.1.16]
  127075440: peroxisomal 2,4-dienoyl-CoA reductase [(3E)-enoyl-CoA-producing]-like [K13237; EC 1.3.1.124]
  127075441: peroxisomal 2,4-dienoyl-CoA reductase [(3E)-enoyl-CoA-producing] [K13237; EC 1.3.1.124]
  127092494: delta(3,5)-Delta(2,4)-dienoyl-CoA isomerase, peroxisomal-like [K12663; EC 5.3.3.21]
  127082902: ABC transporter D family member 1 [K25819; EC 7.6.2.4]
  127091503: long chain acyl-CoA synthetase 9, chloroplastic-like [K01897; EC 6.2.1.3]
  127091708: long chain acyl-CoA synthetase 1-like [K01897; EC 6.2.1.3]
  127093068: probable CoA ligase CCL6 [K01897; EC 6.2.1.3]
  127120810: long chain acyl-CoA synthetase 4-like [K01897; EC 6.2.1.3]
  127098195: long chain acyl-CoA synthetase 6, peroxisomal-like [K01897; EC 6.2.1.3]
  127100676: probable CoA ligase CCL6 [K01897; EC 6.2.1.3]
  127082843: long chain acyl-CoA synthetase 9, chloroplastic-like [K01897; EC 6.2.1.3]
  127083170: probable acyl-activating enzyme 16, chloroplastic isoform X1 [K01897; EC 6.2.1.3]
  127083295: long chain acyl-CoA synthetase 8 [K01897; EC 6.2.1.3]
  127105859: probable acyl-activating enzyme 16, chloroplastic isoform X1 [K01897; EC 6.2.1.3]
  127132595: long chain acyl-CoA synthetase 1-like [K01897; EC 6.2.1.3]
  127106688: long chain acyl-CoA synthetase 4-like [K01897; EC 6.2.1.3]
  127073577: nudix hydrolase 19, chloroplastic-like [K03426; EC 3.6.1.22]
  127095778: nudix hydrolase 19, chloroplastic-like isoform X1 [K03426; EC 3.6.1.22]
  127077487: uncharacterized protein LOC127077487 [K01578; EC 4.1.1.9]
  127092205: fatty acyl-CoA reductase 2, chloroplastic [K13356; EC 1.2.1.84]
  127100559: alcohol-forming fatty acyl-CoA reductase-like [K13356; EC 1.2.1.84]
  127100562: fatty acyl-CoA reductase 3-like [K13356; EC 1.2.1.84]
  127100563: fatty acyl-CoA reductase 3-like [K13356; EC 1.2.1.84]
  127102485: probable fatty acyl-CoA reductase 4 isoform X1 [K13356; EC 1.2.1.84]
  127105196: fatty acyl-CoA reductase 1-like [K13356; EC 1.2.1.84]
  127086605: fatty acyl-CoA reductase 3-like [K13356; EC 1.2.1.84]
  127086606: fatty acyl-CoA reductase 3-like [K13356; EC 1.2.1.84]
  127132343: mevalonate kinase [K00869; EC 2.7.1.36]
  127117826: serine--glyoxylate aminotransferase-like [K00830; EC 2.6.1.44, 2.6.1.45, 2.6.1.51]
  127074586: serine--glyoxylate aminotransferase [K00830; EC 2.6.1.44, 2.6.1.45, 2.6.1.51]
  127074588: serine--glyoxylate aminotransferase [K00830; EC 2.6.1.44, 2.6.1.45, 2.6.1.51]
  127085225: serine--glyoxylate aminotransferase [K00830; EC 2.6.1.44, 2.6.1.45, 2.6.1.51]
  127118344: isocitrate dehydrogenase [NADP], chloroplastic [K00031; EC 1.1.1.42]
  127119283: isocitrate dehydrogenase [NADP]-like [K00031; EC 1.1.1.42]
  127135177: isocitrate dehydrogenase [NADP], chloroplastic-like [K00031; EC 1.1.1.42]
  127094532: probable sarcosine oxidase [K00306; EC 1.5.3.1, 1.5.3.7]
  127121886: probable sarcosine oxidase [K00306; EC 1.5.3.1, 1.5.3.7]
  127101930: probable sarcosine oxidase [K00306; EC 1.5.3.1, 1.5.3.7]
  127085342: probable sarcosine oxidase [K00306; EC 1.5.3.1, 1.5.3.7]
  127085346: probable sarcosine oxidase [K00306; EC 1.5.3.1, 1.5.3.7]
  127117863: hydroxymethylglutaryl-CoA lyase, mitochondrial-like [K01640; EC 4.1.3.4]
  127126453: uncharacterized protein LOC127126453 [K01640; EC 4.1.3.4]
  127085202: hydroxymethylglutaryl-CoA lyase, mitochondrial-like [K01640; EC 4.1.3.4]
  127119845: glycolate oxidase 1 [K11517; EC 1.1.3.15]
  127121778: glycolate oxidase-like [K11517; EC 1.1.3.15]
  127079010: glycolate oxidase-like [K11517; EC 1.1.3.15]
  127103203: glycolate oxidase-like [K11517; EC 1.1.3.15]
  127130150: glycolate oxidase-like [K11517; EC 1.1.3.15]
  127106591: glycolate oxidase 1-like [K11517; EC 1.1.3.15]
  127106592: glycolate oxidase 1-like [K11517; EC 1.1.3.15]
  127106594: glycolate oxidase 1-like isoform X1 [K11517; EC 1.1.3.15]
  127106595: glycolate oxidase 1-like [K11517; EC 1.1.3.15]
  127106596: glycolate oxidase 1-like [K11517; EC 1.1.3.15]
  127084965: glycolate oxidase 1-like [K11517; EC 1.1.3.15]
  127083409: catalase [K03781; EC 1.11.1.6]
  127125873: superoxide dismutase [Cu-Zn] 2 [K04565; EC 1.15.1.1]
  127132312: superoxide dismutase [Cu-Zn] [K04565; EC 1.15.1.1]
  127107584: superoxide dismutase [Cu-Zn], chloroplastic [K04565; EC 1.15.1.1]
  127093280: superoxide dismutase [Fe], chloroplastic [K04564; EC 1.15.1.1]
  127080638: superoxide dismutase [Mn], mitochondrial [K04564; EC 1.15.1.1]
  127083545: superoxide dismutase [Fe] 3, chloroplastic [K04564; EC 1.15.1.1]
  127087219: xanthine dehydrogenase 1-like [K00106; EC 1.17.1.4, 1.17.3.2]
  127138328: tropinone reductase-like 3 [K11147; EC 1.1.-.-]

This pathway is Peroxisome - Lathyrus oleraceus (garden pea).
KEGG pathway psat04146
Class: Cellular Processes > Transport and catabolism
